D-alanine biosynthesis in Paraburkholderia phenazinium

Class: Amino-acid biosynthesis. Proteins placed by automatic annotation (unreviewed entries).

Sub-pathway: D-alanine from L-alanine
Step 1 of 1: alanine racemase (EC 5.1.1.1). Genes: SAMN05444165_0673 (A0A1N6GBL9), SAMN05444165_4716 (A0A1N6KU38)
  L-alanine = D-alanine [RHEA:20249]
